S-adenosyl-L-methionine biosynthesis in Diacronema lutheri

Class: Amino-acid biosynthesis. Proteins placed by automatic annotation (unreviewed entries).

Sub-pathway: S-adenosyl-L-methionine from L-methionine
Step 1 of 1: methionine adenosyltransferase (EC 2.5.1.6). Genes: KFE25_012794 (A0A8J6C3M9)
  L-methionine + ATP + H2O = S-adenosyl-L-methionine + phosphate + diphosphate [RHEA:21080]
